# Pantothenate and CoA biosynthesis - Rosistilla carotiformis
KEGG pathway rcf00770
Organism: Rosistilla carotiformis (Prokaryotes > Bacteria > Planctomycetota > Rosistilla)
Derived from the reference map by orthology, which does not show that the pathway is active here.
Only part of this genome's gene assignments is listed here.
Class: Metabolism > Metabolism of cofactors and vitamins

Pantothenate biosynthesis, valine/L-aspartate => pantothenate (module M00119, complete in this genome)
Step 1: L-Valine <=> 3-Methyl-2-oxobutanoic acid. L-Valine + 2-Oxoglutarate <=> 3-Methyl-2-oxobutanoic acid + L-Glutamate (R01214, EC 2.6.1.42). Catalysed by branched-chain amino acid aminotransferase: ilvE_1 (Poly24_30380), ilvE_2 (Poly24_46840).
Step 2: 3-Methyl-2-oxobutanoic acid => 2-Dehydropantoate. 5,10-Methylenetetrahydrofolate + 3-Methyl-2-oxobutanoic acid + H2O <=> Tetrahydrofolate + 2-Dehydropantoate (R01226, EC 2.1.2.11). Catalysed by 3-methyl-2-oxobutanoate hydroxymethyltransferase: panB (Poly24_16640).
Step 3: 2-Dehydropantoate <=> (R)-Pantoate. (R)-Pantoate + NADP+ <=> 2-Dehydropantoate + NADPH + H+ (R02472, EC 1.1.1.169). Catalysed by 2-dehydropantoate 2-reductase: panE (Poly24_27090).
Step 4: New starting compound: L-Aspartate => beta-Alanine. L-Aspartate <=> beta-Alanine + CO2 (R00489, EC 4.1.1.11). Catalysed by aspartate 1-decarboxylase: panD (Poly24_05080).
Step 5: (R)-Pantoate + beta-Alanine => Pantothenate. ATP + (R)-Pantoate + beta-Alanine <=> AMP + Diphosphate + Pantothenate (R02473, EC 6.3.2.1). Catalysed by pantoate--beta-alanine ligase: panC (Poly24_46540).

Coenzyme A biosynthesis, pantothenate => CoA (module M00120, complete in this genome)
Step 1: Pantothenate => D-4'-Phosphopantothenate. ATP + Pantothenate <=> ADP + D-4'-Phosphopantothenate (R03018, EC 2.7.1.33). Catalysed by type III pantothenate kinase: coaX (Poly24_20610).
Step 2: D-4'-Phosphopantothenate => (R)-4'-Phosphopantothenoyl-L-cysteine. CTP + D-4'-Phosphopantothenate + L-Cysteine <=> CMP + Diphosphate + (R)-4'-Phosphopantothenoyl-L-cysteine (R04231, EC 6.3.2.5). Catalysed by phosphopantothenoylcysteine decarboxylase / phosphopantothenate---cysteine ligase: coaBC_2 (Poly24_47460).
Step 3: (R)-4'-Phosphopantothenoyl-L-cysteine => Pantetheine 4'-phosphate. (R)-4'-Phosphopantothenoyl-L-cysteine <=> Pantetheine 4'-phosphate + CO2 (R03269, EC 4.1.1.36). Catalysed by phosphopantothenoylcysteine decarboxylase / phosphopantothenate---cysteine ligase: coaBC_2.
Step 4: Pantetheine 4'-phosphate <=> Dephospho-CoA. ATP + Pantetheine 4'-phosphate <=> Diphosphate + Dephospho-CoA (R03035, EC 2.7.7.3). Catalysed by pantetheine-phosphate adenylyltransferase: coaD (Poly24_19400).
Step 5: Dephospho-CoA => CoA. ATP + Dephospho-CoA <=> ADP + CoA (R00130, EC 2.7.1.24). Catalysed by dephospho-CoA kinase: coaE (Poly24_44520).

Further reactions
- 3-Aminopropanal => beta-Alanine. 3-Aminopropanal + NAD+ + H2O <=> beta-Alanine + NADH + H+ (R00904, EC 1.2.1.3). Catalysed by aldehyde dehydrogenase (NAD+): puuC_1 (Poly24_42010), puuC_2 (Poly24_43440).
- CoA + Apo-[acyl-carrier protein] => Acyl-carrier protein + Adenosine 3',5'-bisphosphate. CoA + Apo-[acyl-carrier protein] <=> Adenosine 3',5'-bisphosphate + Acyl-carrier protein (R01625, EC 2.7.8.7, 2.7.8.-). Catalysed by holo-[acyl-carrier protein] synthase: acpS (Poly24_26190); 4'-phosphopantetheinyl transferase: psf-1 (Poly24_23760).
- Pyruvate => (S)-2-Acetolactate. (S)-2-Acetolactate + CO2 <=> 2 Pyruvate (R00226, EC 2.2.1.6). Catalysed by acetolactate synthase I/II/III large subunit: ilvB (Poly24_15220); acetolactate synthase I/III small subunit: ilvH (Poly24_24050).
- (S)-2-Acetolactate => (R)-2,3-Dihydroxy-3-methylbutanoate. (R)-2,3-Dihydroxy-3-methylbutanoate + NADP+ <=> (S)-2-Acetolactate + NADPH + H+ (R04439, EC 1.1.1.86). Catalysed by ketol-acid reductoisomerase: ilvC (Poly24_24040).
- (R)-2,3-Dihydroxy-3-methylbutanoate => 3-Methyl-2-oxobutanoic acid. (R)-2,3-Dihydroxy-3-methylbutanoate <=> 3-Methyl-2-oxobutanoic acid + H2O (R04441, EC 4.2.1.9). Catalysed by dihydroxy-acid dehydratase: ilvD_2 (Poly24_54660).
- 3-Ureidopropionate => beta-Alanine. 3-Ureidopropionate + H2O <=> beta-Alanine + CO2 + Ammonia (R00905, EC 3.5.1.6). Catalysed by beta-ureidopropionase / N-carbamoyl-L-amino-acid hydrolase: amaB (Poly24_19300).
- Pantetheine => Pantetheine 4'-phosphate. ATP + Pantetheine <=> ADP + Pantetheine 4'-phosphate (R02971, EC 2.7.1.33). Catalysed by type III pantothenate kinase: coaX.
- N-((R)-Pantothenoyl)-L-cysteine => (R)-4'-Phosphopantothenoyl-L-cysteine. ATP + N-((R)-Pantothenoyl)-L-cysteine <=> ADP + (R)-4'-Phosphopantothenoyl-L-cysteine (R04391, EC 2.7.1.33). Catalysed by type III pantothenate kinase: coaX.

Modules complete in this genome
- Valine/isoleucine biosynthesis, pyruvate => valine / 2-oxobutanoate => isoleucine (M00019)
- Pantothenate biosynthesis, valine/L-aspartate => pantothenate (M00119)
- Coenzyme A biosynthesis, pantothenate => CoA (M00120)
